Pathway: Cobalamin transport and metabolism - Bacillus infantis
KEGG pathway bif04980
Organism: Bacillus infantis (Prokaryotes > Bacteria > Bacilli > Bacillus)
Genes are placed on KEGG's reference pathway by orthology. The organism may not use every step.
Class: Organismal Systems > Digestive system

## Interactions and regulation (reference wiring, genes placed by orthology)
- N288_01330 [MMAB]/N288_05775 [MMAB] activates Cob(II)alamin by binding.
- Cobamide coenzyme activates N288_17710 [MUT]/N288_17715 [MUT].
- Cobamide coenzyme binds N288_17705 [MMAA].
- N288_17705 [MMAA] binds N288_17710 [MUT]/N288_17715 [MUT].

## Genes
- N288_01330: ATP:cob(I)alamin adenosyltransferase [K00798; EC 2.5.1.17]
- N288_05775: ATP:cob(I)alamin adenosyltransferase [K00798; EC 2.5.1.17]
- N288_17705: transporter [K07588; EC 3.6.5.-]
- N288_17710: methylmalonyl-CoA mutase [K01847; EC 5.4.99.2]
- N288_17715: hypothetical protein [K01847; EC 5.4.99.2]
- N288_12480: 5-methyltetrahydrofolate--homocysteine methyltransferase [K00548; EC 2.1.1.13]
